# Pyrimidine metabolism - Megamonas hypermegale
KEGG pathway mhg00240
Organism: Megamonas hypermegale (Prokaryotes > Bacteria > other Bacillota > Megamonas)
Derived from the reference map by orthology, which does not show that the pathway is active here.
Class: Metabolism > Nucleotide metabolism

[Pyrimidine ribonucleotide biosynthesis, UMP => UDP/UTP,CDP/CTP (module M00052, partly present)]
1) UMP <=> UDP. ATP + UMP <=> ADP + UDP (R00158, EC 2.7.4.22). Catalysed by uridylate kinase: MHY_14720.
2) UDP <=> UTP. Reaction R00156. No gene is listed for this step.
3) UTP => CTP. ATP + UTP + Ammonia <=> ADP + Orthophosphate + CTP (R00571, EC 6.3.4.2). Catalysed by CTP synthase: MHY_18280. Alternatively: ATP + UTP + L-Glutamine + H2O <=> ADP + Orthophosphate + CTP + L-Glutamate (R00573, EC 6.3.4.2). Catalysed by CTP synthase: MHY_18280.
4) CTP <=> CDP. Reaction R00570. No gene is listed for this step.

[Further reactions]
L-Glutamine => Carbamoyl phosphate. 2 ATP + L-Glutamine + HCO3- + H2O <=> 2 ADP + Orthophosphate + L-Glutamate + Carbamoyl phosphate (R00575, EC 6.3.5.5). Catalysed by carbamoyl-phosphate synthase large subunit: MHY_07250; carbamoyl-phosphate synthase small subunit: MHY_07260.
Carbamoyl phosphate => N-Carbamoyl-L-aspartate. Carbamoyl phosphate + L-Aspartate <=> Orthophosphate + N-Carbamoyl-L-aspartate (R01397, EC 2.1.3.2). Catalysed by aspartate carbamoyltransferase catalytic subunit: MHY_07290.
N-Carbamoyl-L-aspartate <=> (S)-Dihydroorotate. (S)-Dihydroorotate + H2O <=> N-Carbamoyl-L-aspartate (R01993, EC 3.5.2.3). Catalysed by dihydroorotase: MHY_07280.
(S)-Dihydroorotate <=> Orotate. (S)-Dihydroorotate + NAD+ <=> Orotate + H+ + NADH (R01869, EC 1.3.1.14). Catalysed by dihydroorotate dehydrogenase (NAD+) catalytic subunit: MHY_15910.
Orotate + 5-Phospho-alpha-D-ribose 1-diphosphate <=> Orotidine 5'-phosphate. Orotidine 5'-phosphate + Diphosphate <=> Orotate + 5-Phospho-alpha-D-ribose 1-diphosphate (R01870, EC 2.4.2.10). Catalysed by orotate phosphoribosyltransferase: MHY_07220.
dUMP => dTMP. 5,10-Methylenetetrahydrofolate + dUMP + NADPH + H+ <=> Tetrahydrofolate + dTMP + NADP+ (R06613, EC 2.1.1.148). Catalysed by thymidylate synthase (FAD): MHY_11790.
dTMP => dTDP. ATP + dTMP <=> ADP + dTDP (R02094, EC 2.7.4.9). Catalysed by dTMP kinase: MHY_18980.
Uracil => UMP. UMP + Diphosphate <=> Uracil + 5-Phospho-alpha-D-ribose 1-diphosphate (R00966, EC 2.4.2.9). Catalysed by uracil phosphoribosyltransferase: MHY_07040.
UMP => Uridine. UMP + H2O <=> Uridine + Orthophosphate (R00963, EC 3.1.3.5). Catalysed by 5'/3'-nucleotidase: MHY_23110; 5'-nucleotidase / UDP-sugar diphosphatase: MHY_18610.
Uridine <=> Uracil. Uridine + Orthophosphate <=> Uracil + alpha-D-Ribose 1-phosphate (R01876, EC 2.4.2.2). Catalysed by pyrimidine-nucleoside phosphorylase: MHY_18420.
dUMP => dUDP. ATP + dUMP <=> ADP + dUDP (R02098, EC 2.7.4.9). Catalysed by dTMP kinase: MHY_18980.
dUMP => Deoxyuridine. dUMP + H2O <=> Deoxyuridine + Orthophosphate (R02102, EC 3.1.3.5). Catalysed by 5'/3'-nucleotidase: MHY_23110; 5'-nucleotidase / UDP-sugar diphosphatase: MHY_18610.
Deoxyuridine <=> Uracil. Deoxyuridine + Orthophosphate <=> Uracil + 2-Deoxy-D-ribose 1-phosphate (R02484, EC 2.4.2.2). Catalysed by pyrimidine-nucleoside phosphorylase: MHY_18420.
dTMP => Thymidine. dTMP + H2O <=> Thymidine + Orthophosphate (R01569, EC 3.1.3.5). Catalysed by 5'/3'-nucleotidase: MHY_23110; 5'-nucleotidase / UDP-sugar diphosphatase: MHY_18610.
Thymidine <=> Thymine + 2-Deoxy-D-ribose 1-phosphate. Thymidine + Orthophosphate <=> Thymine + 2-Deoxy-D-ribose 1-phosphate (R01570, EC 2.4.2.2). Catalysed by pyrimidine-nucleoside phosphorylase: MHY_18420.
dTTP => dTMP. dTTP + H2O <=> dTMP + Diphosphate (R11323, EC 3.6.1.-). Catalysed by nucleoside triphosphate pyrophosphatase: MHY_23450.
UTP => UMP. UTP + H2O <=> UMP + Diphosphate (R00662, EC 3.6.1.-). Catalysed by nucleoside triphosphate pyrophosphatase: MHY_23450.
UTP => dUTP. UTP + Formate <=> dUTP + CO2 + H2O (R11635, EC 1.1.98.6). Catalysed by ribonucleoside-triphosphate reductase (formate): MHY_03300.
CTP => CMP. CTP + H2O <=> CMP + Diphosphate (R00515, EC 3.6.1.-). Catalysed by nucleoside triphosphate pyrophosphatase: MHY_23450.
Cytosine <=> Cytidine. Cytidine + Orthophosphate <=> Cytosine + alpha-D-Ribose 1-phosphate (R02296, EC 2.4.2.2). Catalysed by pyrimidine-nucleoside phosphorylase: MHY_18420.
CMP => Cytidine. CMP + H2O <=> Cytidine + Orthophosphate (R00511, EC 3.1.3.5). Catalysed by 5'/3'-nucleotidase: MHY_23110; 5'-nucleotidase / UDP-sugar diphosphatase: MHY_18610.
CMP <=> CDP. ATP + CMP <=> ADP + CDP (R00512, EC 2.7.4.25). Catalysed by CMP/dCMP kinase: MHY_23780.
dCMP => Deoxycytidine. dCMP + H2O <=> Deoxycytidine + Orthophosphate (R01664, EC 3.1.3.5). Catalysed by 5'/3'-nucleotidase: MHY_23110; 5'-nucleotidase / UDP-sugar diphosphatase: MHY_18610.
dCMP <=> dCDP. ATP + dCMP <=> ADP + dCDP (R01665, EC 2.7.4.25). Catalysed by CMP/dCMP kinase: MHY_23780.
CTP => dCTP. CTP + Formate <=> dCTP + CO2 + H2O (R11636, EC 1.1.98.6). Catalysed by ribonucleoside-triphosphate reductase (formate): MHY_03300.
3'-UMP => Uridine. 3'-UMP + H2O <=> Uridine + Orthophosphate (R01877, EC 3.1.3.6). Catalysed by 5'/3'-nucleotidase: MHY_23110.
3'-CMP => Cytidine. 3'-CMP + H2O <=> Cytidine + Orthophosphate (R02370, EC 3.1.3.6). Catalysed by 5'/3'-nucleotidase: MHY_23110.
